Organism: Geobacter anodireducens. Proteins placed by automatic annotation (unreviewed entries).

Sub-pathway: L-leucine from 3-methyl-2-oxobutanoate
Step 1 of 4: 2-isopropylmalate synthase (EC 2.3.3.13). Genes: leuA (SE37_05095, A0A0C1QV52)
  3-methyl-2-oxobutanoate + acetyl-CoA + H2O = (2S)-2-isopropylmalate + CoA + H(+) [RHEA:21524]
Step 2 of 4: 3-isopropylmalate dehydratase (EC 4.2.1.33). Genes: leuC (SE37_05110, A0A0C1TMD1)
  (2R,3S)-3-isopropylmalate = (2S)-2-isopropylmalate [RHEA:32287]
Step 3 of 4: 3-isopropylmalate dehydrogenase (EC 1.1.1.85). Genes: leuB (SE37_11700, A0A0C1QR45)
  (2R,3S)-3-isopropylmalate + NAD(+) = 4-methyl-2-oxopentanoate + CO2 + NADH [RHEA:32271]
Step 4 of 4: branched-chain-amino-acid transaminase (EC 2.6.1.42). Genes: SE37_01105 (A0A0C1QSU3)
  L-valine + 2-oxoglutarate = 3-methyl-2-oxobutanoate + L-glutamate [RHEA:24813]
  L-leucine + 2-oxoglutarate = 4-methyl-2-oxopentanoate + L-glutamate [RHEA:18321]
  L-isoleucine + 2-oxoglutarate = (S)-3-methyl-2-oxopentanoate + L-glutamate [RHEA:24801]

Pathway: L-leucine biosynthesis (amino-acid biosynthesis) in Geobacter anodireducens.
